Organism: Lotus japonicus
Source: MapMan bin assignment (PLAZA 5.0)

1-deoxy-d-xylulose import (2):
Lj6g0014844 Lj1g0025512

1-deoxy-D-xylulose synthase (7):
Lj4g0021254, Lj4g0016770, Lj4g0016916, Lj1g0005701, Lj2g0015464, Lj6g0026045, Lj4g0026884

1-deoxy-D-xylulose reductase (2):
Lj4g0012807 Lj3g0025861

4-diphosphocytidyl-2-C-methyl-D-erythritol synthase (1):
Lj4g0018255

4-diphosphocytidyl-2-C-methyl-D-erythritol kinase (1):
Lj6g0023824

2-C-methyl-D-erythritol 2,4-cyclodiphosphate synthase (1):
LjContig00312_ERROPOS870357g0014232

4-hydroxy-3-methylbut-2-enyl diphosphate synthase (1):
Lj3g0003128

4-hydroxy-3-methylbut-2-enyl diphosphate reductase (1):
Lj3g0010099

MapMan bin: Secondary metabolism > terpenoids > methylerythritol phosphate (MEP) pathway
Identifier: 9.1.2
Parent bin: Secondary metabolism > terpenoids
Child terms with annotated genes: Secondary metabolism > terpenoids > methylerythritol phosphate (MEP) pathway > 1-deoxy-d-xylulose 5-phosphate import (2); Secondary metabolism > terpenoids > methylerythritol phosphate (MEP) pathway > 1-deoxy-D-xylulose 5-phosphate synthase (DXS) (7); Secondary metabolism > terpenoids > methylerythritol phosphate (MEP) pathway > 1-deoxy-D-xylulose 5-phosphate reductase (DXR) (2); Secondary metabolism > terpenoids > methylerythritol phosphate (MEP) pathway > 4-diphosphocytidyl-2-C-methyl-D-erythritol synthase (1); Secondary metabolism > terpenoids > methylerythritol phosphate (MEP) pathway > 4-diphosphocytidyl-2-C-methyl-D-erythritol kinase (1); Secondary metabolism > terpenoids > methylerythritol phosphate (MEP) pathway > 2-C-methyl-D-erythritol 2,4-cyclodiphosphate synthase (1); Secondary metabolism > terpenoids > methylerythritol phosphate (MEP) pathway > 4-hydroxy-3-methylbut-2-enyl diphosphate synthase (1); Secondary metabolism > terpenoids > methylerythritol phosphate (MEP) pathway > 4-hydroxy-3-methylbut-2-enyl diphosphate reductase (1)
